Glycerophospholipid metabolism in Lactobacillus murinus ERR2221126
Subsystem of AGORA2 Lactobacillus murinus ERR2221126, a genome-scale metabolic model of Lactobacillus murinus ERR2221126, version 2.01. It holds 140 reactions and 14 genes.
Reactions are grouped by the subsystem they have in other AGORA2 strains.

reaction | equation | compartment | EC | gene rule | PMID
14-methyl-hexa-decanoyl-ACP[acyl-carrier-protein] transferase | 14-methyl-hexa-decanoyl-ACP + Coenzyme A ⇌ acyl carrier protein + fa12coa,Anteiso-C17:0 CoA Anteisoheptadecanoyl-CoA | cytoplasm | 2.3.1.180 | - | -
2-methylbutanoyl-CoA[acyl-carrier-protein] transferase | 2-methylbutanoyl-CoA(4-) + acyl carrier protein ⇌ 2-methylbutanoyl-ACP,2-methylbutyryl-ACP + Coenzyme A | cytoplasm | 2.3.1.180 | - | -
15-methyl-hexa-decanoyl-ACP[acyl-carrier-protein] transferase | 15-methyl-hexa-decanoyl-ACP + Coenzyme A ⇌ acyl carrier protein + fa11coa, Iso-C17:0 CoA Isoheptadecanoyl-CoA | cytoplasm | 2.3.1.180 | - | -
3-methylbutanoyl-CoA[acyl-carrier-protein] transferase | acyl carrier protein + Isovaleryl-CoA ⇌ 3-methylbutanoyl-ACP,isovaleryl-ACP + Coenzyme A | cytoplasm | 2.3.1.180 | - | -
isoheptadecanoyl-1-acylglycerol-3-phosphate O-acyltransferase | 1-isoheptadecanoyl-sn-glycerol 3-phosphate (15-methyl-hexadecanoyl, iso-C17) + fa11coa, Iso-C17:0 CoA Isoheptadecanoyl-CoA → Coenzyme A + 1,2-diisoheptadecanoyl-sn-glycerol 3-phosphate (15-methyl-hexadecanoyl, iso-C17) | cytoplasm | 2.3.1.51 | ERR2221126.contigs.RAST.CDS.2125 | -
isoheptadecanoyl-phosphatidate cytidylyltransferase | CTP + proton + 1,2-diisoheptadecanoyl-sn-glycerol 3-phosphate (15-methyl-hexadecanoyl, iso-C17) → CDP-1,2-diisoheptadecanoylglycerol (15-methyl-hexadecanoyl, iso-C17) + Diphosphate | cytoplasm | 2.7.7.41 | ERR2221126.contigs.RAST.CDS.907 | -
isoheptadecanoyl-CDPdiacylglycerolsn-glycerol-3-phosphate 3-phosphatidyltransferase | CDP-1,2-diisoheptadecanoylglycerol (15-methyl-hexadecanoyl, iso-C17) + Glycerol 3-phosphate → CMP + proton + Phosphatidylglycerophosphate (15-methyl-hexadecanoyl, iso-C17) | cytoplasm | 2.7.8.5 | ERR2221126.contigs.RAST.CDS.1930 | -
isoheptadecanoyl-Phosphatidylglycerophosphate phosphohydrolase | Water + Phosphatidylglycerophosphate (15-methyl-hexadecanoyl, iso-C17) → Phosphatidylglycerol (15-methyl-hexadecanoyl, iso-C17) + hydrogenphosphate | cytoplasm | 3.1.3.27 | - | -
isoheptadecanoyl-cardiolipin synthase | 2 Phosphatidylglycerol (15-methyl-hexadecanoyl, iso-C17) ⇌ cardiolipin (15-methyl-hexadecanoyl, iso-C17) + Glycerol | cytoplasm | 2.7.8.- | ERR2221126.contigs.RAST.CDS.2017 | -
myristoyl-cardiolipin synthase | 2 Phosphatidylglycerol (ditetradecanoyl, n-C14:0) ⇌ cardiolipin (tetratetradecanoyl, n-C14:0) + Glycerol | cytoplasm | 2.7.8.- | ERR2221126.contigs.RAST.CDS.2017 | -
palmitoyl-cardiolipin synthase | 2 Phosphatidylglycerol (dihexadecanoyl, n-C16:0) ⇌ cardiolipin (tetrahexadecanoyl, n-C16:0) + Glycerol | cytoplasm | 2.7.8.- | ERR2221126.contigs.RAST.CDS.2017 | -
stearoyl-cardiolipin synthase | 2 Phosphatidylglycerol (dioctadecanoyl, n-C18:0) ⇌ cardiolipin (tetraoctadecanoyl, n-C18:0) + Glycerol | cytoplasm | 2.7.8.- | ERR2221126.contigs.RAST.CDS.2017 | -
anteisopentadecanoyl-cardiolipin synthase | 2 Phosphatidylglycerol (12-methyl-tetradecanoyl, anteiso-C15) ⇌ cardiolipin (12-methyl-tetradecanoyl, anteiso-C15) + Glycerol | cytoplasm | 2.7.8.- | ERR2221126.contigs.RAST.CDS.2017 | -
anteisoheptadecanoyl-cardiolipin synthase | 2 Phosphatidylglycerol (14-methyl-hexadecanoyl, anteiso-C17) ⇌ cardiolipin (14-methyl-hexadecanoyl, anteiso-C17) + Glycerol | cytoplasm | 2.7.8.- | ERR2221126.contigs.RAST.CDS.2017 | -
isotetradecanoyl-cardiolipin synthase | 2 Phosphatidylglycerol (12-methyltridecanoyl, iso-C14) ⇌ cardiolipin (12-methyl-tridecanoyl, iso-C14) + Glycerol | cytoplasm | 2.7.8.- | ERR2221126.contigs.RAST.CDS.2017 | -
isopentadecanoyl-cardiolipin synthase | 2 Phosphatidylglycerol (13-methyltetradecanoyl, iso-C15) ⇌ cardiolipin (13-methyl-tetradecanoyl, iso-C15) + Glycerol | cytoplasm | 2.7.8.- | ERR2221126.contigs.RAST.CDS.2017 | -
isohexadecanoyl-cardiolipin synthase | 2 Phosphatidylglycerol (14-methylpentadecanoyl, iso-C16) ⇌ cardiolipin (14-methyl-pentadecanoyl, iso-C16) + Glycerol | cytoplasm | 2.7.8.- | ERR2221126.contigs.RAST.CDS.2017 | -
isoheptadecanoyl-CDPdiacylglycerol-serine O-phosphatidyltransferase | CDP-1,2-diisoheptadecanoylglycerol (15-methyl-hexadecanoyl, iso-C17) + L-serine → CMP + proton + Phosphatidylserine (15-methyl-hexadecanoyl, iso-C17) | cytoplasm | 2.7.8.8 | - | -
isoheptadecanoyl-phosphatidylserine decarboxylase | proton + Phosphatidylserine (15-methyl-hexadecanoyl, iso-C17) → Carbon dioxide + Phosphatidylethanolamine (15-methyl-hexadecanoyl, iso-C17) | cytoplasm | 4.1.1.65 | - | -
isoheptadecanoyl-glycerol-3-phosphate O-acyltransferase | Glycerol 3-phosphate + fa11coa, Iso-C17:0 CoA Isoheptadecanoyl-CoA → 1-isoheptadecanoyl-sn-glycerol 3-phosphate (15-methyl-hexadecanoyl, iso-C17) + Coenzyme A | cytoplasm | 2.3.1.15 | ERR2221126.contigs.RAST.CDS.819 and ERR2221126.contigs.RAST.CDS.354 | -
anteisoheptadecanoyl-1-acylglycerol-3-phosphate O-acyltransferase | 1-anteisoheptadecanoyl-sn-glycerol 3-phosphate (14-methyl-hexadecanoyl, anteiso-C17) + fa12coa,Anteiso-C17:0 CoA Anteisoheptadecanoyl-CoA → Coenzyme A + 1,2-dianteisoheptadecanoyl-sn-glycerol 3-phosphate (14-methyl-hexadecanoyl, anteiso-C17) | cytoplasm | 2.3.1.51 | ERR2221126.contigs.RAST.CDS.2125 | -
anteisoheptadecanoyl-phosphatidate cytidylyltransferase | CTP + proton + 1,2-dianteisoheptadecanoyl-sn-glycerol 3-phosphate (14-methyl-hexadecanoyl, anteiso-C17) → CDP-1,2-dianteisoheptadecanoylglycerol (14-methyl-hexadecanoyl, anteiso-C17) + Diphosphate | cytoplasm | 2.7.7.41 | ERR2221126.contigs.RAST.CDS.907 | -
anteisoheptadecanoyl-CDPdiacylglycerolsn-glycerol-3-phosphate 3-phosphatidyltransferase | CDP-1,2-dianteisoheptadecanoylglycerol (14-methyl-hexadecanoyl, anteiso-C17) + Glycerol 3-phosphate → CMP + proton + Phosphatidylglycerophosphate (14-methyl-hexadecanoyl, anteiso-C17) | cytoplasm | 2.7.8.5 | ERR2221126.contigs.RAST.CDS.1930 | -
anteisoheptadecanoyl-Phosphatidylglycerophosphate phosphohydrolase | Water + Phosphatidylglycerophosphate (14-methyl-hexadecanoyl, anteiso-C17) → Phosphatidylglycerol (14-methyl-hexadecanoyl, anteiso-C17) + hydrogenphosphate | cytoplasm | 3.1.3.27 | - | -
anteisoheptadecanoyl-CDPdiacylglycerol-serine O-phosphatidyltransferase | CDP-1,2-dianteisoheptadecanoylglycerol (14-methyl-hexadecanoyl, anteiso-C17) + L-serine → CMP + proton + Phosphatidylserine (14-methyl-hexadecanoyl, anteiso-C17) | cytoplasm | 2.7.8.8 | - | -
anteisoheptadecanoyl-phosphatidylserine decarboxylase | proton + Phosphatidylserine (14-methyl-hexadecanoyl, anteiso-C17) → Carbon dioxide + Phosphatidylethanolamine (14-methyl-hexadecanoyl, anteiso-C17) | cytoplasm | 4.1.1.65 | - | -
anteisoheptadecanoyl-glycerol-3-phosphate O-acyltransferase | fa12coa,Anteiso-C17:0 CoA Anteisoheptadecanoyl-CoA + Glycerol 3-phosphate → 1-anteisoheptadecanoyl-sn-glycerol 3-phosphate (14-methyl-hexadecanoyl, anteiso-C17) + Coenzyme A | cytoplasm | 2.3.1.15 | ERR2221126.contigs.RAST.CDS.819 and ERR2221126.contigs.RAST.CDS.354 | -
apolipoprotein N acyl transferase | Acetyl-CoA + Water + 2,3,4,5-Tetrahydrodipicolinate ⇌ N Acetyl L 2 amino 6 oxopimelate + Coenzyme A | cytoplasm | 2.3.1.- | ERR2221126.contigs.RAST.CDS.184 | -
diacylglycerol kinase (n-C12:0) | 1,2-Diacyl-sn-glycerol (didodecanoyl, n-C12:0) + ATP → ADP + proton + 1,2-didodecanoyl-sn-glycerol 3-phosphate | cytoplasm | 2.7.1.107 | ERR2221126.contigs.RAST.CDS.164 | -
CDP-diacylglycerol synthetase (n-C12:0) | CTP + proton + 1,2-didodecanoyl-sn-glycerol 3-phosphate → CDP-1,2-didodecanoylglycerol + Diphosphate | cytoplasm | 2.7.7.41 | ERR2221126.contigs.RAST.CDS.907 | -
Phosphatidylglycerol synthase (n-C12:0) | CDP-1,2-didodecanoylglycerol + Glycerol 3-phosphate → CMP + proton + Phosphatidylglycerophosphate (didodecanoyl, n-C12:0) | cytoplasm | 2.7.8.5 | ERR2221126.contigs.RAST.CDS.1930 | -
diacylglycerol kinase (n-C14:0) | 1,2-Diacyl-sn-glycerol (ditetradecanoyl, n-C14:0) + ATP → ADP + proton + 1,2-ditetradecanoyl-sn-glycerol 3-phosphate | cytoplasm | 2.7.1.107 | ERR2221126.contigs.RAST.CDS.164 | -
CDP-diacylglycerol synthetase (n-C14:0) | CTP + proton + 1,2-ditetradecanoyl-sn-glycerol 3-phosphate → CDP-1,2-ditetradecanoylglycerol + Diphosphate | cytoplasm | 2.7.7.41 | ERR2221126.contigs.RAST.CDS.907 | -
Phosphatidylglycerol synthase (n-C14:0) | CDP-1,2-ditetradecanoylglycerol + Glycerol 3-phosphate → CMP + proton + Phosphatidylglycerophosphate (ditetradecanoyl, n-C14:0) | cytoplasm | 2.7.8.5 | ERR2221126.contigs.RAST.CDS.1930 | -
diacylglycerol kinase (n-C14:1) | 1,2-Diacyl-sn-glycerol (ditetradec-7-enoyl, n-C14:1) + ATP → ADP + proton + 1,2-ditetradec-7-enoyl-sn-glycerol 3-phosphate | cytoplasm | 2.7.1.107 | ERR2221126.contigs.RAST.CDS.164 | -
CDP-diacylglycerol synthetase (n-C14:1) | CTP + proton + 1,2-ditetradec-7-enoyl-sn-glycerol 3-phosphate → CDP-1,2-ditetradec-7-enoylglycerol + Diphosphate | cytoplasm | 2.7.7.41 | ERR2221126.contigs.RAST.CDS.907 | -
Phosphatidylglycerol synthase (n-C14:1) | CDP-1,2-ditetradec-7-enoylglycerol + Glycerol 3-phosphate → CMP + proton + Phosphatidylglycerophosphate (ditetradec-7-enoyl, n-C14:1) | cytoplasm | 2.7.8.5 | ERR2221126.contigs.RAST.CDS.1930 | -
diacylglycerol kinase (n-C16:0) | 1,2-Diacyl-sn-glycerol (dihexadecanoyl, n-C16:0) + ATP → ADP + proton + 1,2-dihexadecanoyl-sn-glycerol 3-phosphate | cytoplasm | 2.7.1.107 | ERR2221126.contigs.RAST.CDS.164 | -
CDP-diacylglycerol synthetase (n-C16:0) | CTP + proton + 1,2-dihexadecanoyl-sn-glycerol 3-phosphate → CDP-1,2-dihexadecanoylglycerol + Diphosphate | cytoplasm | 2.7.7.41 | ERR2221126.contigs.RAST.CDS.907 | -
Phosphatidylglycerol synthase (n-C16:0) | CDP-1,2-dihexadecanoylglycerol + Glycerol 3-phosphate → CMP + proton + Phosphatidylglycerophosphate (dihexadecanoyl, n-C16:0) | cytoplasm | 2.7.8.5 | ERR2221126.contigs.RAST.CDS.1930 | -
diacylglycerol kinase (n-C16:1) | 1,2-Diacyl-sn-glycerol (dihexadec-9-enoyl, n-C16:1) + ATP → ADP + proton + 1,2-dihexadec-9-enoyl-sn-glycerol 3-phosphate | cytoplasm | 2.7.1.107 | ERR2221126.contigs.RAST.CDS.164 | -
CDP-diacylglycerol synthetase (n-C16:1) | CTP + proton + 1,2-dihexadec-9-enoyl-sn-glycerol 3-phosphate → CDP-1,2-dihexadec-9-enoylglycerol + Diphosphate | cytoplasm | 2.7.7.41 | ERR2221126.contigs.RAST.CDS.907 | -
Phosphatidylglycerol synthase (n-C16:1) | CDP-1,2-dihexadec-9-enoylglycerol + Glycerol 3-phosphate → CMP + proton + Phosphatidylglycerophosphate (dihexadec-9-enoyl, n-C16:1) | cytoplasm | 2.7.8.5 | ERR2221126.contigs.RAST.CDS.1930 | -
diacylglycerol kinase (n-C18:0) | 1,2-Diacyl-sn-glycerol (dioctadecanoyl, n-C18:0) + ATP → ADP + proton + 1,2-dioctadecanoyl-sn-glycerol 3-phosphate | cytoplasm | 2.7.1.107 | ERR2221126.contigs.RAST.CDS.164 | -
CDP-diacylglycerol synthetase (n-C18:0) | CTP + proton + 1,2-dioctadecanoyl-sn-glycerol 3-phosphate → CDP-1,2-dioctadecanoylglycerol + Diphosphate | cytoplasm | 2.7.7.41 | ERR2221126.contigs.RAST.CDS.907 | -
Phosphatidylglycerol synthase (n-C18:0) | CDP-1,2-dioctadecanoylglycerol + Glycerol 3-phosphate → CMP + proton + Phosphatidylglycerophosphate (dioctadecanoyl, n-C18:0) | cytoplasm | 2.7.8.5 | ERR2221126.contigs.RAST.CDS.1930 | -
phosphatidylglycerol phosphate phosphatase (n-C18:0) | Water + Phosphatidylglycerophosphate (dioctadecanoyl, n-C18:0) → Phosphatidylglycerol (dioctadecanoyl, n-C18:0) + hydrogenphosphate | cytoplasm | 3.1.3.27 | - | -
Phosphatidylserine syntase (n-C18:0) | CDP-1,2-dioctadecanoylglycerol + L-serine → CMP + proton + phosphatidylserine (dioctadecanoyl, n-C18:0) | cytoplasm | 2.7.8.8 | - | -
Phosphatidylserine decarboxylase (n-C18:0) | proton + phosphatidylserine (dioctadecanoyl, n-C18:0) → Carbon dioxide + phosphatidylethanolamine (dioctadecanoyl, n-C18:0) | cytoplasm | 4.1.1.65 | - | -
diacylglycerol kinase (n-C18:1) | 1,2-Diacyl-sn-glycerol (dioctadec-11-enoyl, n-C18:1) + ATP → ADP + proton + 1,2-dioctadec-11-enoyl-sn-glycerol 3-phosphate | cytoplasm | 2.7.1.107 | ERR2221126.contigs.RAST.CDS.164 | -
CDP-diacylglycerol synthetase (n-C18:1) | CTP + proton + 1,2-dioctadec-11-enoyl-sn-glycerol 3-phosphate → CDP-1,2-dioctadec-11-enoylglycerol + Diphosphate | cytoplasm | 2.7.7.41 | ERR2221126.contigs.RAST.CDS.907 | -
Phosphatidylglycerol synthase (n-C18:1) | CDP-1,2-dioctadec-11-enoylglycerol + Glycerol 3-phosphate → CMP + proton + Phosphatidylglycerophosphate (dioctadec-11-enoyl, n-C18:1) | cytoplasm | 2.7.8.5 | ERR2221126.contigs.RAST.CDS.1930 | -
Glycerophosphodiester Phosphodiesterase (Glycerophosphocholine) | sn-Glycero-3-phosphocholine + Water → Choline + Glycerol 3-phosphate + proton | cytoplasm | 3.1.4.2, 3.1.4.46 | ERR2221126.contigs.RAST.CDS.2155 or ERR2221126.contigs.RAST.CDS.1007 | -
glycerol-3-phosphate acyltransferase (C12:0) | Dodecanoyl-ACP (n-C12:0ACP) + Glycerol 3-phosphate → 1-acyl-sn-glycerol 3-phosphate(2-) + acyl carrier protein | cytoplasm | 2.3.1.15 | ERR2221126.contigs.RAST.CDS.819 and ERR2221126.contigs.RAST.CDS.354 | -
1-tetradecanoyl-sn-glycerol 3-phosphate O-acyltransferase (n-C12:0) | 1-acyl-sn-glycerol 3-phosphate(2-) + Dodecanoyl-ACP (n-C12:0ACP) → acyl carrier protein + 1,2-didodecanoyl-sn-glycerol 3-phosphate | cytoplasm | 2.3.1.51 | ERR2221126.contigs.RAST.CDS.2125 | -
Lysophospholipase L1 (2-acylglycerophosphotidate, n-C12:0) | 1-acyl-sn-glycerol 3-phosphate(2-) + Water → laurate + Glycerol 3-phosphate + proton | cytoplasm | 3.1.1.5 | ERR2221126.contigs.RAST.CDS.208 or ERR2221126.contigs.RAST.CDS.209 | -
glycerol-3-phosphate acyltransferase (C14:0) | Glycerol 3-phosphate + Myristoyl-ACP (n-C14:0ACP) → 1-tetradecanoyl-sn-glycerol 3-phosphate + acyl carrier protein | cytoplasm | 2.3.1.15 | ERR2221126.contigs.RAST.CDS.354 and ERR2221126.contigs.RAST.CDS.819 | -
myristoyl-1-acylglycerol-3-phosphate O-acyltransferase | 1-tetradecanoyl-sn-glycerol 3-phosphate + Tetradecanoyl-CoA (n-C14:0CoA) → Coenzyme A + 1,2-ditetradecanoyl-sn-glycerol 3-phosphate | cytoplasm | 2.3.1.51 | ERR2221126.contigs.RAST.CDS.2125 | -
1-tetradecanoyl-sn-glycerol 3-phosphate O-acyltransferase (n-C14:0) | 1-tetradecanoyl-sn-glycerol 3-phosphate + Myristoyl-ACP (n-C14:0ACP) → acyl carrier protein + 1,2-ditetradecanoyl-sn-glycerol 3-phosphate | cytoplasm | 2.3.1.51 | ERR2221126.contigs.RAST.CDS.2125 | -
Lysophospholipase L1 (2-acylglycerophosphotidate, n-C14:0) | 1-tetradecanoyl-sn-glycerol 3-phosphate + Water → Glycerol 3-phosphate + proton + tetradecanoate (n-C14:0) | cytoplasm | 3.1.1.5 | ERR2221126.contigs.RAST.CDS.209 or ERR2221126.contigs.RAST.CDS.208 | -
glycerol-3-phosphate acyltransferase (C14:1) | Glycerol 3-phosphate + cis-tetradec-7-enoyl-[acyl-carrier protein] (n-C14:1) → 1-tetradec-7-enoyl-sn-glycerol 3-phosphate + acyl carrier protein | cytoplasm | 2.3.1.15 | ERR2221126.contigs.RAST.CDS.354 and ERR2221126.contigs.RAST.CDS.819 | -
1-tetradec-7-enoyl-sn-glycerol 3-phosphate O-acyltransferase (n-C14:1) | 1-tetradec-7-enoyl-sn-glycerol 3-phosphate + cis-tetradec-7-enoyl-[acyl-carrier protein] (n-C14:1) → acyl carrier protein + 1,2-ditetradec-7-enoyl-sn-glycerol 3-phosphate | cytoplasm | 2.3.1.51 | ERR2221126.contigs.RAST.CDS.2125 | -
Lysophospholipase L1 (2-acylglycerophosphotidate, n-C14:1) | 1-tetradec-7-enoyl-sn-glycerol 3-phosphate + Water → Glycerol 3-phosphate + proton + tetradecenoate (n-C14:1) | cytoplasm | 3.1.1.5 | ERR2221126.contigs.RAST.CDS.208 or ERR2221126.contigs.RAST.CDS.209 | -
glycerol-3-phosphate acyltransferase (C16:0) | Glycerol 3-phosphate + Palmitoyl-ACP (n-C16:0ACP) → 1-hexadecanoyl-sn-glycerol 3-phosphate + acyl carrier protein | cytoplasm | 2.3.1.15 | ERR2221126.contigs.RAST.CDS.354 and ERR2221126.contigs.RAST.CDS.819 | -
palmitoyl-1-acylglycerol-3-phosphate O-acyltransferase | 1-hexadecanoyl-sn-glycerol 3-phosphate + Palmitoyl-CoA (n-C16:0CoA) → Coenzyme A + 1,2-dihexadecanoyl-sn-glycerol 3-phosphate | cytoplasm | 2.3.1.51 | ERR2221126.contigs.RAST.CDS.2125 | -
1-hexadecanoyl-sn-glycerol 3-phosphate O-acyltransferase (n-C16:0) | 1-hexadecanoyl-sn-glycerol 3-phosphate + Palmitoyl-ACP (n-C16:0ACP) → acyl carrier protein + 1,2-dihexadecanoyl-sn-glycerol 3-phosphate | cytoplasm | 2.3.1.51 | ERR2221126.contigs.RAST.CDS.2125 | -
Lysophospholipase L1 (2-acylglycerophosphotidate, n-C16:0) | 1-hexadecanoyl-sn-glycerol 3-phosphate + Water → Glycerol 3-phosphate + proton + Hexadecanoate (n-C16:0) | cytoplasm | 3.1.1.5 | ERR2221126.contigs.RAST.CDS.208 or ERR2221126.contigs.RAST.CDS.209 | -
glycerol-3-phosphate acyltransferase (C16:1) | Glycerol 3-phosphate + cis-hexadec-9-enoyl-[acyl-carrier protein] (n-C16:1) → 1-hexadec-9-enoyl-sn-glycerol 3-phosphate + acyl carrier protein | cytoplasm | 2.3.1.15 | ERR2221126.contigs.RAST.CDS.819 and ERR2221126.contigs.RAST.CDS.354 | -
1-hexadec-7-enoyl-sn-glycerol 3-phosphate O-acyltransferase (n-C16:1) | 1-hexadec-9-enoyl-sn-glycerol 3-phosphate + cis-hexadec-9-enoyl-[acyl-carrier protein] (n-C16:1) → acyl carrier protein + 1,2-dihexadec-9-enoyl-sn-glycerol 3-phosphate | cytoplasm | 2.3.1.51 | ERR2221126.contigs.RAST.CDS.2125 | -
Lysophospholipase L1 (2-acylglycerophosphotidate, n-C16:1) | 1-hexadec-9-enoyl-sn-glycerol 3-phosphate + Water → Glycerol 3-phosphate + proton + Hexadecenoate (n-C16:1) | cytoplasm | 3.1.1.5 | ERR2221126.contigs.RAST.CDS.208 or ERR2221126.contigs.RAST.CDS.209 | -
glycerol-3-phosphate acyltransferase (C18:0) | Glycerol 3-phosphate + Octadecanoyl-ACP (n-C18:0ACP) → 1-octadecanoyl-sn-glycerol 3-phosphate + acyl carrier protein | cytoplasm | 2.3.1.15 | ERR2221126.contigs.RAST.CDS.354 and ERR2221126.contigs.RAST.CDS.819 | -
stearoyl-1-acylglycerol-3-phosphate O-acyltransferase | 1-octadecanoyl-sn-glycerol 3-phosphate + Stearoyl-CoA (n-C18:0CoA) → Coenzyme A + 1,2-dioctadecanoyl-sn-glycerol 3-phosphate | cytoplasm | 2.3.1.51 | ERR2221126.contigs.RAST.CDS.2125 | -
1-octadecanoyl-sn-glycerol 3-phosphate O-acyltransferase (n-C18:0) | 1-octadecanoyl-sn-glycerol 3-phosphate + Octadecanoyl-ACP (n-C18:0ACP) → acyl carrier protein + 1,2-dioctadecanoyl-sn-glycerol 3-phosphate | cytoplasm | 2.3.1.51 | ERR2221126.contigs.RAST.CDS.2125 | -
Lysophospholipase L1 (2-acylglycerophosphotidate, n-C18:0) | 1-octadecanoyl-sn-glycerol 3-phosphate + Water → Glycerol 3-phosphate + proton + octadecanoate (n-C18:0) | cytoplasm | 3.1.1.5 | ERR2221126.contigs.RAST.CDS.209 or ERR2221126.contigs.RAST.CDS.208 | -
glycerol-3-phosphate acyltransferase (C18:1) | Glycerol 3-phosphate + cis-octadec-11-enoyl-[acyl-carrier protein] (n-C18:1) → 1-octadec-11-enoyl-sn-glycerol 3-phosphate + acyl carrier protein | cytoplasm | 2.3.1.15 | ERR2221126.contigs.RAST.CDS.354 and ERR2221126.contigs.RAST.CDS.819 | -
1-octadec-7-enoyl-sn-glycerol 3-phosphate O-acyltransferase (n-C18:1) | 1-octadec-11-enoyl-sn-glycerol 3-phosphate + cis-octadec-11-enoyl-[acyl-carrier protein] (n-C18:1) → acyl carrier protein + 1,2-dioctadec-11-enoyl-sn-glycerol 3-phosphate | cytoplasm | 2.3.1.51 | ERR2221126.contigs.RAST.CDS.2125 | -
Lysophospholipase L1 (2-acylglycerophosphotidate, n-C18:1) | 1-octadec-11-enoyl-sn-glycerol 3-phosphate + Water → Glycerol 3-phosphate + proton + octadecenoate (n-C18:1) | cytoplasm | 3.1.1.5 | ERR2221126.contigs.RAST.CDS.208 or ERR2221126.contigs.RAST.CDS.209 | -
anteisopentadecanoyl-glycerol-3-phosphate O-acyltransferase | fa4coa,Anteiso-C15:0 CoA Anteisopentadecanoyl-CoA + Glycerol 3-phosphate + proton → 1-anteisopentadecanoyl-sn-glycerol 3-phosphate (12-methyl-tetradecanoyl, anteiso-C15) + Coenzyme A | cytoplasm | 2.3.1.15 | ERR2221126.contigs.RAST.CDS.354 and ERR2221126.contigs.RAST.CDS.819 | -
anteisopentadecanoyl-1-acylglycerol-3-phosphate O-acyltransferase | 1-anteisopentadecanoyl-sn-glycerol 3-phosphate (12-methyl-tetradecanoyl, anteiso-C15) + fa4coa,Anteiso-C15:0 CoA Anteisopentadecanoyl-CoA → Coenzyme A + proton + 1,2-dianteisopentadecanoyl-sn-glycerol 3-phosphate (12-methyl-tetradecanoyl, anteiso-C15) | cytoplasm | 2.3.1.51 | ERR2221126.contigs.RAST.CDS.2125 | -
anteisopentadecanoyl-phosphatidate cytidylyltransferase | CTP + proton + 1,2-dianteisopentadecanoyl-sn-glycerol 3-phosphate (12-methyl-tetradecanoyl, anteiso-C15) → CDP-1,2-dianteisopentadecanoylglycerol (12-methyl-tetradecanoyl, anteiso-C15) + Diphosphate | cytoplasm | 2.7.7.41 | ERR2221126.contigs.RAST.CDS.907 | -
anteisopentadecanoyl-CDPdiacylglycerolsn-glycerol-3-phosphate 3-phosphatidyltransferase | CDP-1,2-dianteisopentadecanoylglycerol (12-methyl-tetradecanoyl, anteiso-C15) + Glycerol 3-phosphate → CMP + proton + Phosphatidylglycerophosphate (12-methyl-tetradecanoyl, anteiso-C15) | cytoplasm | 2.7.8.5 | ERR2221126.contigs.RAST.CDS.1930 | -
isotetradecanoyl-glycerol-3-phosphate O-acyltransferase | Glycerol 3-phosphate + proton + fa1coa,Iso-C14:0 CoA Isotetradecanoyl-CoA → 1-isotetradecanoyl-sn-glycerol 3-phosphate (12-methyl-tridecanoyl, iso-C14) + Coenzyme A | cytoplasm | 2.3.1.15 | ERR2221126.contigs.RAST.CDS.819 and ERR2221126.contigs.RAST.CDS.354 | -
isotetradecanoyl-1-acylglycerol-3-phosphate O-acyltransferase | 1-isotetradecanoyl-sn-glycerol 3-phosphate (12-methyl-tridecanoyl, iso-C14) + fa1coa,Iso-C14:0 CoA Isotetradecanoyl-CoA → Coenzyme A + proton + 1,2-diisotetradecanoyl-sn-glycerol 3-phosphate (12-methyl-tridecanoyl, iso-C14) | cytoplasm | 2.3.1.51 | ERR2221126.contigs.RAST.CDS.2125 | -
isotetradecanoyl-phosphatidate cytidylyltransferase | CTP + proton + 1,2-diisotetradecanoyl-sn-glycerol 3-phosphate (12-methyl-tridecanoyl, iso-C14) → CDP-1,2-diisotetradecanoylglycerol (12-methyl-tridecanoyl, iso-C14) + Diphosphate | cytoplasm | 2.7.7.41 | ERR2221126.contigs.RAST.CDS.907 | -
isotetradecanoyl-CDPdiacylglycerolsn-glycerol-3-phosphate 3-phosphatidyltransferase | CDP-1,2-diisotetradecanoylglycerol (12-methyl-tridecanoyl, iso-C14) + Glycerol 3-phosphate → CMP + proton + Phosphatidylglycerophosphate (12-methyltridecanoyl, iso-C14) | cytoplasm | 2.7.8.5 | ERR2221126.contigs.RAST.CDS.1930 | -
isopentadecanoyl-glycerol-3-phosphate O-acyltransferase | Glycerol 3-phosphate + proton + fa3coa,Iso-C15:0 CoA Isopentadecanoyl-CoA → 1-isopentadecanoyl-sn-glycerol 3-phosphate (13-methyl-tetradecanoyl, iso-C15) + Coenzyme A | cytoplasm | 2.3.1.15 | ERR2221126.contigs.RAST.CDS.819 and ERR2221126.contigs.RAST.CDS.354 | -
isopentadecanoyl-1-acylglycerol-3-phosphate O-acyltransferase | 1-isopentadecanoyl-sn-glycerol 3-phosphate (13-methyl-tetradecanoyl, iso-C15) + fa3coa,Iso-C15:0 CoA Isopentadecanoyl-CoA → Coenzyme A + proton + 1,2-diisopentadecanoyl-sn-glycerol 3-phosphate (13-methyl-tetradecanoyl, iso-C15) | cytoplasm | 2.3.1.51 | ERR2221126.contigs.RAST.CDS.2125 | -
isopentadecanoyl-phosphatidate cytidylyltransferase | CTP + proton + 1,2-diisopentadecanoyl-sn-glycerol 3-phosphate (13-methyl-tetradecanoyl, iso-C15) → CDP-1,2-diisopentadecanoylglycerol (13-methyl-tetradecanoyl, iso-C15) + Diphosphate | cytoplasm | 2.7.7.41 | ERR2221126.contigs.RAST.CDS.907 | -
isopentadecanoyl-CDPdiacylglycerolsn-glycerol-3-phosphate 3-phosphatidyltransferase | CDP-1,2-diisopentadecanoylglycerol (13-methyl-tetradecanoyl, iso-C15) + Glycerol 3-phosphate → CMP + proton + Phosphatidylglycerophosphate (13-methyltetradecanoyl, iso-C15) | cytoplasm | 2.7.8.5 | ERR2221126.contigs.RAST.CDS.1930 | -
isohexadecanoyl-glycerol-3-phosphate O-acyltransferase | Glycerol 3-phosphate + proton + fa6coa,Iso-C16:0 CoA Isohexadecanoyl-CoA → 1-isohexadecanoyl-sn-glycerol 3-phosphate (14-methyl-pentadecanoyl, iso-C16) + Coenzyme A | cytoplasm | 2.3.1.15 | ERR2221126.contigs.RAST.CDS.819 and ERR2221126.contigs.RAST.CDS.354 | -
isohexadecanoyl-1-acylglycerol-3-phosphate O-acyltransferase | 1-isohexadecanoyl-sn-glycerol 3-phosphate (14-methyl-pentadecanoyl, iso-C16) + fa6coa,Iso-C16:0 CoA Isohexadecanoyl-CoA → Coenzyme A + proton + 1,2-diisohexadecanoyl-sn-glycerol 3-phosphate (14-methyl-pentadecanoyl, iso-C16) | cytoplasm | 2.3.1.51 | ERR2221126.contigs.RAST.CDS.2125 | -
isohexadecanoyl-phosphatidate cytidylyltransferase | CTP + proton + 1,2-diisohexadecanoyl-sn-glycerol 3-phosphate (14-methyl-pentadecanoyl, iso-C16) → CDP-1,2-diisohexadecanoylglycerol (14-methyl-pentadecanoyl, iso-C16) + Diphosphate | cytoplasm | 2.7.7.41 | ERR2221126.contigs.RAST.CDS.907 | -
isohexadecanoyl-CDPdiacylglycerolsn-glycerol-3-phosphate 3-phosphatidyltransferase | CDP-1,2-diisohexadecanoylglycerol (14-methyl-pentadecanoyl, iso-C16) + Glycerol 3-phosphate → CMP + proton + Phosphatidylglycerophosphate (14-methylpentadecanoyl, iso-C16) | cytoplasm | 2.7.8.5 | ERR2221126.contigs.RAST.CDS.1930 | -
glycerol-3-phosphate cytidylyltransferase | CTP + Glycerol 3-phosphate + proton → CDPglycerol + Diphosphate | cytoplasm | 2.7.7.39 | - | -
Glycerol-3-Phosphate Dehydrogenase (NAD) | Glycerol 3-phosphate + Nicotinamide adenine dinucleotide ⇌ Dihydroxyacetone phosphate + proton + Nicotinamide adenine dinucleotide - reduced | cytoplasm | 1.1.1.94 | ERR2221126.contigs.RAST.CDS.1392 | -
Alkaline Phosphatase | Dihydroxyacetone phosphate + Water → glycerone + hydrogenphosphate | cytoplasm | 3.1.3.1 | ERR2221126.contigs.RAST.CDS.646 | -
glycerol-3-phosphate dehydrogenase (NADP) | Glycerol 3-phosphate + Nicotinamide adenine dinucleotide phosphate → Dihydroxyacetone phosphate + proton + Nicotinamide adenine dinucleotide phosphate - reduced | cytoplasm | 1.1.1.94 | ERR2221126.contigs.RAST.CDS.1392 | -
anteisoheptadecanoyl-Diacylglycerol kinase | 1,2-Dianteisoheptadecanoyl-sn-glycerol + ATP → ADP + proton + 1,2-dianteisoheptadecanoyl-sn-glycerol 3-phosphate (14-methyl-hexadecanoyl, anteiso-C17) | cytoplasm | 2.7.1.107 | ERR2221126.contigs.RAST.CDS.164 | -
anteisopentadecanoyl-Diacylglycerol kinase | 1,2-Dianteisopentadecanoyl-sn-glycerol + ATP → ADP + proton + 1,2-dianteisopentadecanoyl-sn-glycerol 3-phosphate (12-methyl-tetradecanoyl, anteiso-C15) | cytoplasm | 2.7.1.107 | ERR2221126.contigs.RAST.CDS.164 | -
isoheptadecanoyl-Diacylglycerol kinase | 1,2-Diisoheptadecanoyl-sn-glycerol + ATP → ADP + proton + 1,2-diisoheptadecanoyl-sn-glycerol 3-phosphate (15-methyl-hexadecanoyl, iso-C17) | cytoplasm | 2.7.1.107 | ERR2221126.contigs.RAST.CDS.164 | -
isohexadecanoyl-Diacylglycerol kinase | 1,2-Diisohexadecanoyl-sn-glycerol + ATP → ADP + proton + 1,2-diisohexadecanoyl-sn-glycerol 3-phosphate (14-methyl-pentadecanoyl, iso-C16) | cytoplasm | 2.7.1.107 | ERR2221126.contigs.RAST.CDS.164 | -
isopentadecanoyl-Diacylglycerol kinase | 1,2-Diisopentadecanoyl-sn-glycerol + ATP → ADP + proton + 1,2-diisopentadecanoyl-sn-glycerol 3-phosphate (13-methyl-tetradecanoyl, iso-C15) | cytoplasm | 2.7.1.107 | ERR2221126.contigs.RAST.CDS.164 | -
isotetradecanoyl-Diacylglycerol kinase | 1,2-Diisotetradecanoyl-sn-glycerol + ATP → ADP + proton + 1,2-diisotetradecanoyl-sn-glycerol 3-phosphate (12-methyl-tridecanoyl, iso-C14) | cytoplasm | 2.7.1.107 | ERR2221126.contigs.RAST.CDS.164 | -
Lysophospholipase L1 (2-acylglycerophosphoethanolamine, n-C12:0) | 1-Acyl-sn-glycero-3-phosphoethanolamine (n-C12:0) + Water → laurate + sn-Glycero-3-phosphoethanolamine + proton | cytoplasm | 3.1.1.5 | ERR2221126.contigs.RAST.CDS.209 or ERR2221126.contigs.RAST.CDS.208 | -
Glycerophosphodiester phosphodiesterase (Glycerophosphoethanolamine) | sn-Glycero-3-phosphoethanolamine + Water → Ethanolamine + Glycerol 3-phosphate + proton | cytoplasm | 3.1.4.46 | ERR2221126.contigs.RAST.CDS.1007 or ERR2221126.contigs.RAST.CDS.2155 | -
Lysophospholipase L1 (2-acylglycerophosphoethanolamine, n-C14:0) | 1-Acyl-sn-glycero-3-phosphoethanolamine (n-C14:0) + Water → sn-Glycero-3-phosphoethanolamine + proton + tetradecanoate (n-C14:0) | cytoplasm | 3.1.1.5 | ERR2221126.contigs.RAST.CDS.208 or ERR2221126.contigs.RAST.CDS.209 | -
Lysophospholipase L1 (2-acylglycerophosphoethanolamine, n-C14:1) | 1-Acyl-sn-glycero-3-phosphoethanolamine (n-C14:1) + Water → sn-Glycero-3-phosphoethanolamine + proton + tetradecenoate (n-C14:1) | cytoplasm | 3.1.1.5 | ERR2221126.contigs.RAST.CDS.208 or ERR2221126.contigs.RAST.CDS.209 | -
Lysophospholipase L1 (2-acylglycerophosphoethanolamine, n-C16:0) | 1-Acyl-sn-glycero-3-phosphoethanolamine (n-C16:0) + Water → sn-Glycero-3-phosphoethanolamine + proton + Hexadecanoate (n-C16:0) | cytoplasm | 3.1.1.5 | ERR2221126.contigs.RAST.CDS.208 or ERR2221126.contigs.RAST.CDS.209 | -
Lysophospholipase L1 (2-acylglycerophosphoethanolamine, n-C16:1) | 1-Acyl-sn-glycero-3-phosphoethanolamine (n-C16:1) + Water → sn-Glycero-3-phosphoethanolamine + proton + Hexadecenoate (n-C16:1) | cytoplasm | 3.1.1.5 | ERR2221126.contigs.RAST.CDS.209 or ERR2221126.contigs.RAST.CDS.208 | -
Lysophospholipase L1 (2-acylglycerophosphoethanolamine, n-C18:0) | 1-Acyl-sn-glycero-3-phosphoethanolamine (n-C18:0) + Water → sn-Glycero-3-phosphoethanolamine + proton + octadecanoate (n-C18:0) | cytoplasm | 3.1.1.5 | ERR2221126.contigs.RAST.CDS.208 or ERR2221126.contigs.RAST.CDS.209 | -
Lysophospholipase L1 (2-acylglycerophosphoethanolamine, n-C18:1) | 1-Acyl-sn-glycero-3-phosphoethanolamine (n-C18:1) + Water → sn-Glycero-3-phosphoethanolamine + proton + octadecenoate (n-C18:1) | cytoplasm | 3.1.1.5 | ERR2221126.contigs.RAST.CDS.208 or ERR2221126.contigs.RAST.CDS.209 | -
Lysophospholipase L1 (2-acylglycerophosphoglycerol, n-C12:0) | 1-Acyl-sn-glycero-3-phosphoglycerol (n-C12:0) + Water → laurate + Glycerophosphoglycerol + proton | cytoplasm | 3.1.1.5 | ERR2221126.contigs.RAST.CDS.208 or ERR2221126.contigs.RAST.CDS.209 | -
Glycerophosphodiester phosphodiesterase (Glycerophosphoglycerol) | Glycerophosphoglycerol + Water → Glycerol 3-phosphate + Glycerol + proton | cytoplasm | 3.1.4.46 | ERR2221126.contigs.RAST.CDS.2155 or ERR2221126.contigs.RAST.CDS.1007 | -
Lysophospholipase L1 (2-acylglycerophosphoglycerol, n-C14:0) | 1-Acyl-sn-glycero-3-phosphoglycerol (n-C14:0) + Water → Glycerophosphoglycerol + proton + tetradecanoate (n-C14:0) | cytoplasm | 3.1.1.5 | ERR2221126.contigs.RAST.CDS.208 or ERR2221126.contigs.RAST.CDS.209 | -
Lysophospholipase L1 (2-acylglycerophosphoglycerol, n-C14:1) | 1-Acyl-sn-glycero-3-phosphoglycerol (n-C14:1) + Water → Glycerophosphoglycerol + proton + tetradecenoate (n-C14:1) | cytoplasm | 3.1.1.5 | ERR2221126.contigs.RAST.CDS.209 or ERR2221126.contigs.RAST.CDS.208 | -
Lysophospholipase L1 (2-acylglycerophosphoglycerol, n-C16:0) | 1-Acyl-sn-glycero-3-phosphoglycerol (n-C16:0) + Water → Glycerophosphoglycerol + proton + Hexadecanoate (n-C16:0) | cytoplasm | 3.1.1.5 | ERR2221126.contigs.RAST.CDS.208 or ERR2221126.contigs.RAST.CDS.209 | -
Lysophospholipase L1 (2-acylglycerophosphoglycerol, n-C16:1) | 1-Acyl-sn-glycero-3-phosphoglycerol (n-C16:1) + Water → Glycerophosphoglycerol + proton + Hexadecenoate (n-C16:1) | cytoplasm | 3.1.1.5 | ERR2221126.contigs.RAST.CDS.208 or ERR2221126.contigs.RAST.CDS.209 | -
Lysophospholipase L1 (2-acylglycerophosphoglycerol, n-C18:0) | 1-Acyl-sn-glycero-3-phosphoglycerol (n-C18:0) + Water → Glycerophosphoglycerol + proton + octadecanoate (n-C18:0) | cytoplasm | 3.1.1.5 | ERR2221126.contigs.RAST.CDS.208 or ERR2221126.contigs.RAST.CDS.209 | -
Lysophospholipase L1 (2-acylglycerophosphoglycerol, n-C18:1) | 1-Acyl-sn-glycero-3-phosphoglycerol (n-C18:1) + Water → Glycerophosphoglycerol + proton + octadecenoate (n-C18:1) | cytoplasm | 3.1.1.5 | ERR2221126.contigs.RAST.CDS.208 or ERR2221126.contigs.RAST.CDS.209 | -
Lysophospholipase L2 (2-acylglycerophosphotidate, n-C12:0) | 2-dodecanoyl-sn-glycerol 3-phosphate + Water → laurate + Glycerol 3-phosphate + 2 proton | cytoplasm | 3.1.1.5 | ERR2221126.contigs.RAST.CDS.209 or ERR2221126.contigs.RAST.CDS.208 | -
Lysophospholipase L2 (2-acylglycerophosphotidate, n-C14:0) | 2-tetradecanoyl-sn-glycerol 3-phosphate + Water → Glycerol 3-phosphate + 2 proton + tetradecanoate (n-C14:0) | cytoplasm | 3.1.1.5 | ERR2221126.contigs.RAST.CDS.208 or ERR2221126.contigs.RAST.CDS.209 | -
Lysophospholipase L2 (2-acylglycerophosphotidate, n-C14:1) | 2-tetradec-7-enoyl-sn-glycerol 3-phosphate + Water → Glycerol 3-phosphate + 2 proton + tetradecenoate (n-C14:1) | cytoplasm | 3.1.1.5 | ERR2221126.contigs.RAST.CDS.209 or ERR2221126.contigs.RAST.CDS.208 | -
Lysophospholipase L2 (2-acylglycerophosphotidate, n-C16:0) | 2-hexadecanoyl-sn-glycerol 3-phosphate + Water → Glycerol 3-phosphate + 2 proton + Hexadecanoate (n-C16:0) | cytoplasm | 3.1.1.5 | ERR2221126.contigs.RAST.CDS.208 or ERR2221126.contigs.RAST.CDS.209 | -
Lysophospholipase L2 (2-acylglycerophosphotidate, n-C16:1) | 2-hexadec-9-enoyl-sn-glycerol 3-phosphate + Water → Glycerol 3-phosphate + 2 proton + Hexadecenoate (n-C16:1) | cytoplasm | 3.1.1.5 | ERR2221126.contigs.RAST.CDS.209 or ERR2221126.contigs.RAST.CDS.208 | -
Lysophospholipase L2 (2-acylglycerophosphotidate, n-C18:0) | 2-octadecanoyl-sn-glycerol 3-phosphate + Water → Glycerol 3-phosphate + 2 proton + octadecanoate (n-C18:0) | cytoplasm | 3.1.1.5 | ERR2221126.contigs.RAST.CDS.209 or ERR2221126.contigs.RAST.CDS.208 | -
Lysophospholipase L2 (2-acylglycerophosphotidate, n-C18:1) | 2-octadec-11-enoyl-sn-glycerol 3-phosphate + Water → Glycerol 3-phosphate + 2 proton + octadecenoate (n-C18:1) | cytoplasm | 3.1.1.5 | ERR2221126.contigs.RAST.CDS.209 or ERR2221126.contigs.RAST.CDS.208 | -
Lysophospholipase L2 (2-acylglycerophosphoethanolamine, n-C12:0) | 2-Acyl-sn-glycero-3-phosphoethanolamine (n-C12:0) + Water → laurate + sn-Glycero-3-phosphoethanolamine + proton | cytoplasm | 3.1.1.5 | ERR2221126.contigs.RAST.CDS.208 or ERR2221126.contigs.RAST.CDS.209 | -
Lysophospholipase L2 (2-acylglycerophosphoethanolamine, n-C14:0) | 2-Acyl-sn-glycero-3-phosphoethanolamine (n-C14:0) + Water → sn-Glycero-3-phosphoethanolamine + proton + tetradecanoate (n-C14:0) | cytoplasm | 3.1.1.5 | ERR2221126.contigs.RAST.CDS.208 or ERR2221126.contigs.RAST.CDS.209 | -
Lysophospholipase L2 (2-acylglycerophosphoethanolamine, n-C14:1) | 2-Acyl-sn-glycero-3-phosphoethanolamine (n-C14:1) + Water → sn-Glycero-3-phosphoethanolamine + proton + tetradecenoate (n-C14:1) | cytoplasm | 3.1.1.5 | ERR2221126.contigs.RAST.CDS.208 or ERR2221126.contigs.RAST.CDS.209 | -
Lysophospholipase L2 (2-acylglycerophosphoethanolamine, n-C16:0) | 2-Acyl-sn-glycero-3-phosphoethanolamine (n-C16:0) + Water → sn-Glycero-3-phosphoethanolamine + proton + Hexadecanoate (n-C16:0) | cytoplasm | 3.1.1.5 | ERR2221126.contigs.RAST.CDS.209 or ERR2221126.contigs.RAST.CDS.208 | -
Lysophospholipase L2 (2-acylglycerophosphoethanolamine, n-C16:1) | 2-Acyl-sn-glycero-3-phosphoethanolamine (n-C16:1) + Water → sn-Glycero-3-phosphoethanolamine + proton + Hexadecenoate (n-C16:1) | cytoplasm | 3.1.1.5 | ERR2221126.contigs.RAST.CDS.208 or ERR2221126.contigs.RAST.CDS.209 | -
Lysophospholipase L2 (2-acylglycerophosphoethanolamine, n-C18:0) | 2-Acyl-sn-glycero-3-phosphoethanolamine (n-C18:0) + Water → sn-Glycero-3-phosphoethanolamine + proton + octadecanoate (n-C18:0) | cytoplasm | 3.1.1.5 | ERR2221126.contigs.RAST.CDS.208 or ERR2221126.contigs.RAST.CDS.209 | -
Lysophospholipase L2 (2-acylglycerophosphoethanolamine, n-C18:1) | 2-Acyl-sn-glycero-3-phosphoethanolamine (n-C18:1) + Water → sn-Glycero-3-phosphoethanolamine + proton + octadecenoate (n-C18:1) | cytoplasm | 3.1.1.5 | ERR2221126.contigs.RAST.CDS.208 or ERR2221126.contigs.RAST.CDS.209 | -
Lysophospholipase L2 (2-acylglycerophosphoglycerol, n-C12:0) | 2-Acyl-sn-glycero-3-phosphoglycerol (n-C12:0) + Water → laurate + Glycerophosphoglycerol + proton | cytoplasm | 3.1.1.5 | ERR2221126.contigs.RAST.CDS.208 or ERR2221126.contigs.RAST.CDS.209 | -
Lysophospholipase L2 (2-acylglycerophosphoglycerol, n-C14:0) | 2-Acyl-sn-glycero-3-phosphoglycerol (n-C14:0) + Water → Glycerophosphoglycerol + proton + tetradecanoate (n-C14:0) | cytoplasm | 3.1.1.5 | ERR2221126.contigs.RAST.CDS.208 or ERR2221126.contigs.RAST.CDS.209 | -
Lysophospholipase L2 (2-acylglycerophosphoglycerol, n-C14:1) | 2-Acyl-sn-glycero-3-phosphoglycerol (n-C14:1) + Water → Glycerophosphoglycerol + proton + tetradecenoate (n-C14:1) | cytoplasm | 3.1.1.5 | ERR2221126.contigs.RAST.CDS.209 or ERR2221126.contigs.RAST.CDS.208 | -
Lysophospholipase L2 (2-acylglycerophosphoglycerol, n-C16:0) | 2-Acyl-sn-glycero-3-phosphoglycerol (n-C16:0) + Water → Glycerophosphoglycerol + proton + Hexadecanoate (n-C16:0) | cytoplasm | 3.1.1.5 | ERR2221126.contigs.RAST.CDS.209 or ERR2221126.contigs.RAST.CDS.208 | -
Lysophospholipase L2 (2-acylglycerophosphoglycerol, n-C16:1) | 2-Acyl-sn-glycero-3-phosphoglycerol (n-C16:1) + Water → Glycerophosphoglycerol + proton + Hexadecenoate (n-C16:1) | cytoplasm | 3.1.1.5 | ERR2221126.contigs.RAST.CDS.209 or ERR2221126.contigs.RAST.CDS.208 | -
Lysophospholipase L2 (2-acylglycerophosphoglycerol, n-C18:0) | 2-Acyl-sn-glycero-3-phosphoglycerol (n-C18:0) + Water → Glycerophosphoglycerol + proton + octadecanoate (n-C18:0) | cytoplasm | 3.1.1.5 | ERR2221126.contigs.RAST.CDS.208 or ERR2221126.contigs.RAST.CDS.209 | -
Lysophospholipase L2 (2-acylglycerophosphoglycerol, n-C18:1) | 2-Acyl-sn-glycero-3-phosphoglycerol (n-C18:1) + Water → Glycerophosphoglycerol + proton + octadecenoate (n-C18:1) | cytoplasm | 3.1.1.5 | ERR2221126.contigs.RAST.CDS.209 or ERR2221126.contigs.RAST.CDS.208 | -